Acarbose and validamycin biosynthesis - Enterobacter cloacae ECNIH5
KEGG pathway ecli00525
Organism: Enterobacter cloacae ECNIH5 (Prokaryotes > Bacteria > Enterobacteria > Enterobacter)
Projected from a reference pathway through KEGG orthologs, so not all of it need apply to this organism.
Class: Metabolism > Biosynthesis of other secondary metabolites

Reactions:
D-Glucose 1-phosphate => dTDP-glucose. dTTP + D-Glucose 1-phosphate <=> Diphosphate + dTDP-glucose (R02328, EC 2.7.7.24). Catalysed by glucose-1-phosphate thymidylyltransferase: ECNIH5_13965.
dTDP-glucose => dTDP-4-oxo-6-deoxy-D-glucose. dTDP-glucose <=> dTDP-4-oxo-6-deoxy-D-glucose + H2O (R06513, EC 4.2.1.46). Catalysed by dTDP-glucose 4,6-dehydratase: ECNIH5_13970.
